Organism: Beta vulgaris subsp. vulgaris
Source: MapMan bin assignment (MapMan store resource 534)

Genes assigned to this bin (1):
- bv7_174550_ghkf

MapMan bin: Lipid metabolism > fatty acid metabolism > endoplasmic reticulum-localized fatty acid elongase (FAE) system > fatty acid elongation complex > acyl-CoA dehydratase (PTPLA)
Identifier: 5.1.6.1.4
Parent bin: Lipid metabolism > fatty acid metabolism > endoplasmic reticulum-localized fatty acid elongase (FAE) system > fatty acid elongation complex
